[NiFe] hydrogenase maturation in Acidiphilium multivorum AIU301

Class: Protein modification. Proteins placed by automatic annotation (unreviewed entries).

Member. Genes: hypF (ACMV_03590, F0J2R7)
  C-terminal L-cysteinyl-[HypE protein] + carbamoyl phosphate + ATP + H2O = C-terminal S-carboxamide-L-cysteinyl-[HypE protein] + AMP + phosphate + diphosphate + H(+) [RHEA:55636]
